KBase model GCF_000327485.1: Transport, Inner Membrane
Organism: Methanoregula formicica SMSP
8 reactions and 15 genes.
The model file names no subsystems; reactions are grouped by the subsystem or pathway that their identifiers have in BiGG, VMH, KEGG or MetaCyc, so a group may be only a fragment of its pathway.

1. Cob(1)alamin transport via ABC system, EC 3.6.3.33
   H2O [cytosol] + ATP [cytosol] + Cbl [extracellular space] → ADP [cytosol] + Phosphate [cytosol] + H+ [cytosol] + Cbl [cytosol]
   Genes: METFOR_RS04630 and METFOR_RS04505 and METFOR_RS04575 and METFOR_RS04580 and METFOR_RS04200 and METFOR_RS04210 and METFOR_RS04590 and METFOR_RS04400 and METFOR_RS03140

2. nonpolar-amino-acid-transporting ATPase, EC 3.6.3.22
   H2O [cytosol] + ATP [cytosol] + L-Leucine [extracellular space] → ADP [cytosol] + Phosphate [cytosol] + H+ [cytosol] + L-Leucine [cytosol]
   Genes: METFOR_RS08365 or METFOR_RS08360 or METFOR_RS08370 or METFOR_RS08355

3. ATP phosphohydrolase (taurine-importing), EC 3.6.3.36, 3.A.1.17.-
   H2O [cytosol] + ATP [cytosol] + Taurine [extracellular space] → ADP [cytosol] + Phosphate [cytosol] + H+ [cytosol] + Taurine [cytosol]
   Genes: METFOR_RS11750

4. formate transport in via proton symport
   Formate [extracellular space] + H+ [extracellular space] ⇌ Formate [cytosol] + H+ [cytosol]
   Genes: METFOR_RS09285

5. nonpolar-amino-acid-transporting ATPase, EC 3.6.3.22
   H2O [cytosol] + ATP [cytosol] + L-Isoleucine [extracellular space] → ADP [cytosol] + Phosphate [cytosol] + H+ [cytosol] + L-Isoleucine [cytosol]
   Genes: METFOR_RS08365 or METFOR_RS08360 or METFOR_RS08370 or METFOR_RS08355

6. nonpolar-amino-acid-transporting ATPase, EC 3.6.3.22
   H2O [cytosol] + ATP [cytosol] + L-Valine [extracellular space] → ADP [cytosol] + Phosphate [cytosol] + H+ [cytosol] + L-Valine [cytosol]
   Genes: METFOR_RS08365 or METFOR_RS08360 or METFOR_RS08370 or METFOR_RS08355

7. D-glucose transport via PEP:Pyr PTS
   D-Glucose [extracellular space] + Phosphoenolpyruvate [cytosol] → Pyruvate [cytosol] + D-glucose-6-phosphate [cytosol]

8. manganese transport in via proton symport, EC 2.A.55.-.-
   Mn2+ [extracellular space] + H+ [extracellular space] → Mn2+ [cytosol] + H+ [cytosol]

Genes: METFOR_RS04630, METFOR_RS04505, METFOR_RS04575, METFOR_RS04580, METFOR_RS04200, METFOR_RS04210, METFOR_RS04590, METFOR_RS04400, METFOR_RS03140, METFOR_RS08365, METFOR_RS08360, METFOR_RS08370, METFOR_RS08355, METFOR_RS11750, METFOR_RS09285